CTP biosynthesis via de novo pathway in Corynebacterium epidermidicanis

Class: Pyrimidine metabolism. Proteins placed by automatic annotation (unreviewed entries).

Sub-pathway: UDP from UMP (UMPK route)
Step 1 of 1: UMP kinase (EC 2.7.4.22). Genes: pyrH (CEPID_07815, A0A0G3GV52)
  UMP + ATP = UDP + ADP [RHEA:24400]
